A KEGG organism pathway
Organism: Neomonachus schauinslandi (Hawaiian monk seal) (Eukaryotes > Animals > Mammals > Carnivora)
Genes are placed on KEGG's reference pathway by orthology. The organism may not use every step.

Interactions and regulation (reference wiring, genes placed by orthology)
  TNF activates TNFRSF1A.
  TNFRSF1A activates NSMAF and TRADD.
  TRADD activates TRAF2.
  TRAF2 indirectly activates SPHK1/SPHK2.
  NSMAF activates SMPD2.
  Peroxynitrite indirectly activates SMPD1.
  Adenosine activates ADORA1/BDKRB2/OPRD1.
  ADORA1/BDKRB2/OPRD1 activates GNAI2/GNAI1/GNAI3.
  GNAI2/GNAI1/GNAI3 activates PLCB3 group (PLCB3, PLCB1, PLCB4, PLCB2).
  PLCB3 group indirectly activates PRKCE.
  PRKCE activates SPHK1/SPHK2.
  FCER1A/MS4A2/FCER1G binds FYN.
  FYN activates GAB2.
  GAB2 activates PIK3CB group (PIK3CB, PIK3CD, PIK3CA, PIK3R2, PIK3R1, 110575009 [PIK3R1_2_3]).
  PIK3CB group activates Phosphatidylinositol-3,4,5-trisphosphate.
  Phosphatidylinositol-3,4,5-trisphosphate activates PLD2/PLD1.
  PLD2/PLD1 activates SPHK1/SPHK2.
  N-Acylsphingosine activates 110582885 [CTSD], MAP3K5, PRKCZ and PPP2CB group (PPP2CB, PPP2CA, PPP2R1A, PPP2R1B, PPP2R2C, PPP2R2A, PPP2R2B, PPP2R2D, PPP2R3A, PPP2R3B, PPP2R3C, PPP2R5C, PPP2R5A, PPP2R5B, PPP2R5D, PPP2R5E, 110580711 [PPP2R5]).
  MAP3K5 activates MAPK9/MAPK8/MAPK10 and MAPK13 group (MAPK13, MAPK14, MAPK12, MAPK11).
  MAPK13 group indirectly activates BAX.
  MAPK13 group inhibits AKT1/AKT3/AKT2.
  AKT1/AKT3/AKT2 activates BCL2.
  BCL2 binds TP53.
  MAPK9/MAPK8/MAPK10 indirectly activates BAX.
  110582885 [CTSD] indirectly activates BID.
  BID activates BAX.
  PRKCZ inhibits AKT1/AKT3/AKT2.
  PPP2CB group inhibits AKT1/AKT3/AKT2 and BCL2 by dephosphorylation.
  KNG1 activates ADORA1/BDKRB2/OPRD1.
  MAPK1/MAPK3 activates SPHK1/SPHK2.
  Sphingosine 1-phosphate activates S1PR1, S1PR2, S1PR3, S1PR4 and S1PR5.
  S1PR2 activates GNAI2/GNAI1/GNAI3, 110579709 [GNAQ] and GNA12/GNA13.
  GNAI2/GNAI1/GNAI3 activates HRAS group (HRAS, KRAS, NRAS, 123323805 [HRAS]) and PIK3CB group.
  HRAS group activates RAF1.
  RAF1 activates MAP2K1/MAP2K2 by phosphorylation.
  MAP2K1/MAP2K2 activates MAPK1/MAPK3 by phosphorylation.
  PIK3CB group activates RAC1 group (RAC1, RAC2, RAC3, 110572663 [RAC1]).
  Phosphatidylinositol-3,4,5-trisphosphate activates PDPK1.
  PDPK1 activates AKT1/AKT3/AKT2.
  AKT1/AKT3/AKT2 activates NOS3 by phosphorylation.
  NOS3 activates Nitric oxide.
  PLCB3 group activates D-myo-Inositol 1,4,5-trisphosphate and Diacylglycerol.
  Diacylglycerol activates PRKCA/PRKCB/PRKCG.
  110579709 [GNAQ] activates PLCB3 group.
  GNA12/GNA13 activates RHOA/110571294 [RHOA].
  RHOA/110571294 [RHOA] activates ROCK1/ROCK2.
  ROCK1/ROCK2 activates NFKB1/RELA.
  S1PR1 activates GNAI2/GNAI1/GNAI3.
  S1PR5 activates GNAI2/GNAI1/GNAI3 and GNA12/GNA13.
  S1PR3 activates GNAI2/GNAI1/GNAI3, 110579709 [GNAQ] and GNA12/GNA13.
  S1PR4 activates GNAI2/GNAI1/GNAI3 and GNA12/GNA13.

Genes
  SPTLC2 (110571648): serine palmitoyltransferase [K00654; EC 2.3.1.50]
  SPTLC1 (110584315): serine palmitoyltransferase [K00654; EC 2.3.1.50]
  SPTLC3 (110589986): serine palmitoyltransferase [K00654; EC 2.3.1.50]
  PIK3CB (110570825): phosphatidylinositol 4,5-bisphosphate 3-kinase catalytic subunit beta isoform [K00922; EC 2.7.1.153]
  PIK3CD (110575119): phosphatidylinositol 4,5-bisphosphate 3-kinase catalytic subunit delta isoform isoform X1 [K00922; EC 2.7.1.153]
  PIK3CA (110582352): phosphatidylinositol 4,5-bisphosphate 3-kinase catalytic subunit alpha isoform [K00922; EC 2.7.1.153]
  PLD2 (110584585): phospholipase D1/2 [K01115; EC 3.1.4.4]
  PLD1 (110591763): phospholipase D1/2 [K01115; EC 3.1.4.4]
  110582885: cathepsin D-like [K01379; EC 3.4.23.5]
  ACER2 (110573805): alkaline ceramidase [K01441; EC 3.5.1.23]
  ACER1 (110593947): alkaline ceramidase [K01441; EC 3.5.1.23]
  SGPL1 (110589181): sphinganine-1-phosphate aldolase [K01634; EC 4.1.2.27]
  BAX (110572854): apoptosis regulator BAX isoform X3 [K02159]
  BCL2 (110577152): apoptosis regulator Bcl-2 isoform X1 [K02161]
  NFKB1 (110572155): nuclear factor NF-kappa-B p105 subunit isoform X1 [K02580]
  PIK3R2 (110574558): phosphatidylinositol 3-kinase regulatory subunit beta isoform X1 [K02649]
  110575009: phosphoinositide-3-kinase regulatory subunit alpha/beta/delta [K02649]
  PIK3R1 (110591287): phosphatidylinositol 3-kinase regulatory subunit alpha isoform X1 [K02649]
  PRKCA (110570410): protein kinase C alpha type [K02677; EC 2.7.11.13]
  HRAS (110582206): GTPase HRas isoform X1 [K02833]
  123323805: GTPase HRas-like [K02833]
  TNF (110586713): tumor necrosis factor [K03156]
  TNFRSF1A (110580878): tumor necrosis factor receptor superfamily member 1A [K03158]
  TRADD (110592808): tumor necrosis factor receptor type 1-associated DEATH domain protein isoform X1 [K03171]
  TRAF2 (110581233): TNF receptor-associated factor 2 isoform X1 [K03173; EC 2.3.2.27]
  PPP2R1A (110572998): serine/threonine-protein phosphatase 2A 65 kDa regulatory subunit A alpha isoform isoform X1 [K03456]
  PPP2R1B (110586118): serine/threonine-protein phosphatase 2A 65 kDa regulatory subunit A beta isoform isoform X3 [K03456]
  KNG1 (110582714): kininogen-1 isoform X1 [K03898]
  BDKRB2 (110571549): B2 bradykinin receptor [K03916]
  OPRD1 (110574829): delta-type opioid receptor [K04213]
  ADORA1 (110577304): adenosine receptor A1 [K04265]
  S1PR1 (110580374): sphingosine 1-phosphate receptor 1 [K04288]
  S1PR3 (110584368): sphingosine 1-phosphate receptor 3 [K04290]
  S1PR2 (110593831): sphingosine 1-phosphate receptor 2 [K04292]
  S1PR4 (110593972): sphingosine 1-phosphate receptor 4 [K04293]
  S1PR5 (110593794): sphingosine 1-phosphate receptor 5 [K04295]
  GNA12 (110571937): guanine nucleotide-binding protein subunit alpha-12 [K04346]
  PPP2R2C (110569697): protein phosphatase 2, regulatory subunit B, gamma [K04354]
  PPP2R2A (110588530): serine/threonine-protein phosphatase 2A 55 kDa regulatory subunit B alpha isoform isoform X2 [K04354]
  PPP2R2B (110591291): serine/threonine-protein phosphatase 2A 55 kDa regulatory subunit B beta isoform isoform X2 [K04354]
  PPP2R2D (110592690): serine/threonine-protein phosphatase 2A 55 kDa regulatory subunit B delta isoform [K04354]
  RAF1 (110584928): RAF proto-oncogene serine/threonine-protein kinase isoform X2 [K04366; EC 2.7.11.1]
  MAP2K1 (110584045): dual specificity mitogen-activated protein kinase kinase 1 [K04368; EC 2.7.12.2]
  MAP2K2 (110593734): dual specificity mitogen-activated protein kinase kinase 2 [K04369; EC 2.7.12.2]
  MAPK1 (110578336): mitogen-activated protein kinase 1 isoform X1 [K04371; EC 2.7.11.24]
  MAPK3 (110589825): mitogen-activated protein kinase 3 [K04371; EC 2.7.11.24]
  PPP2CB (110584068): serine/threonine-protein phosphatase 2A catalytic subunit beta isoform [K04382; EC 3.1.3.16]
  PPP2CA (110591313): serine/threonine-protein phosphatase 2A catalytic subunit alpha isoform isoform X1 [K04382; EC 3.1.3.16]
  RAC1 (110571993): ras-related C3 botulinum toxin substrate 1 isoform X1 [K04392]
  110572663: LOW QUALITY PROTEIN: ras-related C3 botulinum toxin substrate 1-like [K04392]
  MAP3K5 (110583064): mitogen-activated protein kinase kinase kinase 5 [K04426; EC 2.7.11.25]
  MAPK9 (110580283): LOW QUALITY PROTEIN: mitogen-activated protein kinase 9 [K04440; EC 2.7.11.24]
  MAPK8 (110589690): mitogen-activated protein kinase 8 isoform X1 [K04440; EC 2.7.11.24]
  MAPK10 (110591392): mitogen-activated protein kinase 10 isoform X1 [K04440; EC 2.7.11.24]
  MAPK13 (110575614): mitogen-activated protein kinase 13 isoform X1 [K04441; EC 2.7.11.24]
  MAPK14 (110575674): mitogen-activated protein kinase 14 isoform X1 [K04441; EC 2.7.11.24]
  MAPK12 (110578302): mitogen-activated protein kinase 12 isoform X1 [K04441; EC 2.7.11.24]
  MAPK11 (110578303): mitogen-activated protein kinase 11 isoform X1 [K04441; EC 2.7.11.24]
  TP53 (110584444): cellular tumor antigen p53 [K04451]
  AKT1 (110571694): RAC-alpha serine/threonine-protein kinase [K04456; EC 2.7.11.1]
  AKT3 (110574156): RAC-gamma serine/threonine-protein kinase [K04456; EC 2.7.11.1]
  AKT2 (110590250): RAC-beta serine/threonine-protein kinase [K04456; EC 2.7.11.1]
  110571294: LOW QUALITY PROTEIN: transforming protein RhoA-like [K04513]
  RHOA (110577553): transforming protein RhoA [K04513]
  ROCK1 (110576837): rho-associated protein kinase 1 [K04514; EC 2.7.11.39]
  GNAI2 (110577535): guanine nucleotide-binding protein G(i) subunit alpha-2 [K04630]
  GNAI1 (110579950): guanine nucleotide-binding protein G(i) subunit alpha-1 isoform X1 [K04630]
  GNAI3 (110580654): guanine nucleotide-binding protein G(i) subunit alpha-3 [K04630]
  110579709: guanine nucleotide-binding protein G(q) subunit alpha [K04634]
  GNA13 (110570477): guanine nucleotide-binding protein subunit alpha-13 isoform X1 [K04639]
  CERS1 (110574408): sphingoid base N-stearoyltransferase [K04710; EC 2.3.1.299]
  DEGS1 (110571359): sphingolipid 4-desaturase/C4-monooxygenase [K04712; EC 1.14.19.17, 1.14.18.5]
  DEGS2 (110571672): sphingolipid 4-desaturase/C4-monooxygenase [K04712; EC 1.14.19.17, 1.14.18.5]
  SGMS2 (110575524): sphingomyelin synthase / ceramide phosphoethanolamine synthase / phosphatidylethanolamine phospholipase C [K04714; EC 2.7.8.27, 2.7.8.48, 3.1.4.62]
  SGMS1 (110586030): sphingomyelin synthase / ceramide phosphoethanolamine synthase / phosphatidylethanolamine phospholipase C [K04714; EC 2.7.8.27, 2.7.8.48, 3.1.4.62]
  SGPP1 (110590597): sphingosine-1-phosphate phosphatase 1 [K04716; EC 3.1.3.114]
  SGPP2 (110592343): sphingosine-1-phosphate phosphotase 2 [K04717; EC 3.1.3.114]
  SPHK1 (110572513): sphingosine kinase [K04718; EC 2.7.1.91]
  SPHK2 (110572931): sphingosine kinase [K04718; EC 2.7.1.91]
  BID (110580739): BH3-interacting domain death agonist isoform X1 [K04726]
  RELA (110575986): transcription factor p65 [K04735]
  ABCC1 (110587834): ATP-binding cassette, subfamily C (CFTR/MRP), member 1 [K05665; EC 7.6.2.3]
  FYN (110583670): tyrosine-protein kinase Fyn isoform X1 [K05703; EC 2.7.10.2]
  PLCB3 (110575943): 1-phosphatidylinositol 4,5-bisphosphate phosphodiesterase beta-3 isoform X1 [K05858; EC 3.1.4.11]
  PLCB1 (110579316): 1-phosphatidylinositol 4,5-bisphosphate phosphodiesterase beta-1 [K05858; EC 3.1.4.11]
  PLCB4 (110579349): 1-phosphatidylinositol 4,5-bisphosphate phosphodiesterase beta-4 isoform X1 [K05858; EC 3.1.4.11]
  PLCB2 (110585213): 1-phosphatidylinositol 4,5-bisphosphate phosphodiesterase beta-2 isoform X1 [K05858; EC 3.1.4.11]
  PDPK1 (110587808): 3-phosphoinositide-dependent protein kinase 1 [K06276; EC 2.7.11.1]
  KRAS (110580861): GTPase KRas isoform X1 [K07827]
  NRAS (110580342): GTPase NRas [K07828]
  RAC2 (110578113): ras-related C3 botulinum toxin substrate 2 [K07860]
  RAC3 (110572418): ras-related C3 botulinum toxin substrate 3 [K07861]
  FCER1G (110573389): high affinity immunoglobulin epsilon receptor subunit gamma [K07983]
  FCER1A (110573342): high affinity immunoglobulin epsilon receptor subunit alpha [K08089]
  MS4A2 (110575862): high affinity immunoglobulin epsilon receptor subunit beta [K08090]
  GAB2 (110593382): GRB2-associated-binding protein 2 [K08091]
  PPP2R3A (110570835): serine/threonine-protein phosphatase 2A regulatory subunit B'' subunit alpha isoform X1 [K11583]
  PPP2R3B (110579038): serine/threonine-protein phosphatase 2A regulatory subunit B'' subunit beta [K11583]
  PPP2R3C (110585176): serine/threonine-protein phosphatase 2A regulatory subunit B'' subunit gamma isoform X2 [K11583]
  PPP2R5C (110571677): serine/threonine-protein phosphatase 2A 56 kDa regulatory subunit gamma isoform isoform X2 [K11584]
  PPP2R5A (110574100): serine/threonine-protein phosphatase 2A 56 kDa regulatory subunit alpha isoform [K11584]
  PPP2R5B (110575958): serine/threonine-protein phosphatase 2A 56 kDa regulatory subunit beta isoform isoform X1 [K11584]
  110580711: LOW QUALITY PROTEIN: serine/threonine-protein phosphatase 2A 56 kDa regulatory subunit delta isoform [K11584]
  PPP2R5D (110582173): serine/threonine-protein phosphatase 2A 56 kDa regulatory subunit delta isoform isoform X1 [K11584]
  PPP2R5E (110590730): serine/threonine-protein phosphatase 2A 56 kDa regulatory subunit epsilon isoform [K11584]
  ASAH1 (110584178): acid ceramidase isoform X1 [K12348; EC 3.5.1.23]
  ASAH2 (110586032): neutral ceramidase [K12349; EC 3.5.1.23]
  SMPD1 (110576517): sphingomyelin phosphodiesterase [K12350; EC 3.1.4.12]
  SMPD2 (110583091): sphingomyelin phosphodiesterase 2 [K12351; EC 3.1.4.12]
  NOS3 (110582947): nitric oxide synthase, endothelial isoform X1 [K13242; EC 1.14.13.39]
  ROCK2 (110587399): rho-associated protein kinase 2 [K17388; EC 2.7.11.39]
  PRKCE (110590351): protein kinase C epsilon type [K18050; EC 2.7.11.13]
  PRKCZ (110574610): protein kinase C zeta type [K18952; EC 2.7.11.13]
  NSMAF (110578639): factor associated with neutral sphingomyelinase activation [K18953]
  PRKCB (110577506): protein kinase C beta type [K19662; EC 2.7.11.13]
  PRKCG (110573626): protein kinase C gamma type [K19663; EC 2.7.11.13]
  CERS6 (110591834): sphingoid base N-palmitoyltransferase [K23727; EC 2.3.1.291]
  CERS5 (110593522): sphingoid base N-palmitoyltransferase [K23727; EC 2.3.1.291]
  CERS2 (110578594): very-long-chain ceramide synthase [K24621; EC 2.3.1.297]
  CERS4 (110593748): very-long-chain ceramide synthase [K24621; EC 2.3.1.297]
  CERS3 (110572365): very-long-chain ceramide synthase / ultra-long-chain ceramide synthase [K24622; EC 2.3.1.297, 2.3.1.298]
  SPTSSA (110585218): serine palmitoyltransferase small subunit [K26384]

Name of this pathway: Sphingolipid signaling pathway - Neomonachus schauinslandi (Hawaiian monk seal)
KEGG pathway nsu04071
Class: Environmental Information Processing > Signal transduction
